Organism: Kocuria subflava. Proteins placed by automatic annotation (unreviewed entries).

Sub-pathway: D-fructose 6-phosphate from N-acetylneuraminate
Step 5 of 5: glucosamine-6-phosphate deaminase (EC 3.5.99.6). Genes: nagB (GTW58_00180, A0A846U105)
  alpha-D-glucosamine 6-phosphate + H2O = beta-D-fructose 6-phosphate + NH4(+) [RHEA:12172]

Pathway: N-acetylneuraminate degradation (amino-sugar metabolism) in Kocuria subflava.
